Organism: Nitrosomonas oligotropha. Proteins placed by automatic annotation (unreviewed entries).

Sub-pathway: malonyl-CoA from acetyl-CoA
Step 1 of 1: biotin carboxylase (EC 6.3.4.14). Genes: SAMN05216333_10710 (A0A1H8N820)
  N(6)-biotinyl-L-lysyl-[protein] + hydrogencarbonate + ATP = N(6)-carboxybiotinyl-L-lysyl-[protein] + ADP + phosphate + H(+) [RHEA:13501]
Step 1 of 1: acetyl-CoA carboxytransferase (EC 2.1.3.15). Genes: accA (SAMN05216333_103113, A0A1H8L9R2), accD (SAMN05216333_11619, A0A1H8RZ00)
  N(6)-carboxybiotinyl-L-lysyl-[protein] + acetyl-CoA = N(6)-biotinyl-L-lysyl-[protein] + malonyl-CoA [RHEA:54728]

Not placed at a step:
Other members. Genes: SAMN05216333_103141 (A0A1H8LCQ7)

Pathway: malonyl-CoA biosynthesis (lipid metabolism) in Nitrosomonas oligotropha.
